MapMan bin: Redox homeostasis > thiol-based redox regulation > thioredoxin activities > plastidial thioredoxin (WCRKC)
Species: Populus trichocarpa
Database: MapMan bin assignment (PLAZA 5.0)
Identifier: 10.4.3.9
Parent bin: Redox homeostasis > thiol-based redox regulation > thioredoxin activities

Genes assigned to this bin (3):
- LOC112328434 (thioredoxin-like 3-2, chloroplastic)
- LOC7463446 (thioredoxin-like 3-2, chloroplastic)
- LOC7488034 (thioredoxin-like 3-1, chloroplastic)
